MapMan bin: Chromatin organisation > histone chaperone activities > HIRA histone chaperone complex
Species: Zostera marina
Database: MapMan bin assignment (PLAZA 5.0)
Identifier: 12.2.3
Parent bin: Chromatin organisation > histone chaperone activities
Child terms with annotated genes: Chromatin organisation > histone chaperone activities > HIRA histone chaperone complex > component HIRA (1); Chromatin organisation > histone chaperone activities > HIRA histone chaperone complex > component UBN (2); Chromatin organisation > histone chaperone activities > HIRA histone chaperone complex > component CABIN1 (1)

Chromatin organisation > histone chaperone activities > HIRA histone chaperone complex > component HIRA (1):
Zosma03g17260

Chromatin organisation > histone chaperone activities > HIRA histone chaperone complex > component UBN (2):
- Zosma05g16340
- Zosma04g16010

Chromatin organisation > histone chaperone activities > HIRA histone chaperone complex > component CABIN1 (1):
Zosma03g26980
